Gluconeogenesis in Dictyobacter vulcani

Class: Carbohydrate biosynthesis. Proteins placed by automatic annotation (unreviewed entries).

Member: pyruvate, water dikinase (EC 2.7.9.2). Genes: KDW_58760 (A0A5J4KQR6), KDW_58770 (A0A5J4KUV5)
  pyruvate + ATP + H2O = phosphoenolpyruvate + AMP + phosphate + 2 H(+) [RHEA:11364]
Member: triose-phosphate isomerase (EC 5.3.1.1). Genes: tpiA (KDW_19560, A0A5J4KER2)
  D-glyceraldehyde 3-phosphate = dihydroxyacetone phosphate [RHEA:18585]
Member: phosphoenolpyruvate carboxykinase (ATP) (EC 4.1.1.49). Genes: pckA1 (KDW_60150, A0A5J4KWJ1)
  oxaloacetate + ATP = phosphoenolpyruvate + ADP + CO2 [RHEA:18617]
